S-adenosyl-L-methionine biosynthesis in Calditerrivibrio nitroreducens DSM 19672

Class: Amino-acid biosynthesis. Proteins placed by automatic annotation (unreviewed entries).

Sub-pathway: S-adenosyl-L-methionine from L-methionine
Step 1 of 1: methionine adenosyltransferase (EC 2.5.1.6). Genes: metK (Calni_0876, E4TH93)
  L-methionine + ATP + H2O = S-adenosyl-L-methionine + phosphate + diphosphate [RHEA:21080]
